Clusters of the STRING functional association network
Organism: Rhodotorula graminis WP1

Phosphatidylinositol phosphate phosphatase activity, and Synthesis of PIPs at the ER membrane: RHOBADRAFT_56558, RHOBADRAFT_54629, RHOBADRAFT_66874, RHOBADRAFT_376, RHOBADRAFT_53482, RHOBADRAFT_13733, RHOBADRAFT_116, RHOBADRAFT_2987, RHOBADRAFT_53051, RHOBADRAFT_52882, RHOBADRAFT_53950, RHOBADRAFT_34234, RHOBADRAFT_14083, RHOBADRAFT_43305, RHOBADRAFT_26237, RHOBADRAFT_64504, RHOBADRAFT_10480, RHOBADRAFT_50458
Synthesis of PIPs at the ER membrane, and Phosphatidylinositol phosphate phosphatase activity: RHOBADRAFT_56558, RHOBADRAFT_54629, RHOBADRAFT_66874, RHOBADRAFT_376, RHOBADRAFT_116, RHOBADRAFT_2987, RHOBADRAFT_52882, RHOBADRAFT_53950, RHOBADRAFT_14083, RHOBADRAFT_26237, RHOBADRAFT_50458
Synthesis of PIPs at the ER membrane: RHOBADRAFT_54629, RHOBADRAFT_376, RHOBADRAFT_2987, RHOBADRAFT_53950, RHOBADRAFT_14083
Threonine protease: RHOBADRAFT_47512, RHOBADRAFT_15211, RHOBADRAFT_66478, RHOBADRAFT_44526, RHOBADRAFT_25492, RHOBADRAFT_33350
Domain in Tre-2, BUB2p, and Cdc16p. Probable Rab-GAPs.: RHOBADRAFT_54587, RHOBADRAFT_55263, RHOBADRAFT_55838, RHOBADRAFT_53256, RHOBADRAFT_51690
Autophagy - other, and Organic cation transport: RHOBADRAFT_55985, RHOBADRAFT_32326, RHOBADRAFT_38890, RHOBADRAFT_46505, RHOBADRAFT_17299, RHOBADRAFT_66693, RHOBADRAFT_45629, RHOBADRAFT_45264, RHOBADRAFT_66694, RHOBADRAFT_30985, RHOBADRAFT_56019, RHOBADRAFT_17652, RHOBADRAFT_47672, RHOBADRAFT_66992, RHOBADRAFT_54695, RHOBADRAFT_53988, RHOBADRAFT_44591, RHOBADRAFT_37613, RHOBADRAFT_1862, RHOBADRAFT_25380, RHOBADRAFT_53973, RHOBADRAFT_42755, RHOBADRAFT_35006, RHOBADRAFT_42701, RHOBADRAFT_52430, RHOBADRAFT_53396, RHOBADRAFT_52045, RHOBADRAFT_52192, RHOBADRAFT_52211, RHOBADRAFT_33738, RHOBADRAFT_11811, RHOBADRAFT_51495, RHOBADRAFT_11905, RHOBADRAFT_23040, RHOBADRAFT_51078, RHOBADRAFT_33267, RHOBADRAFT_51455, RHOBADRAFT_33922, RHOBADRAFT_50539
Autophagy - other: RHOBADRAFT_46505, RHOBADRAFT_17299, RHOBADRAFT_66693, RHOBADRAFT_45629, RHOBADRAFT_66694, RHOBADRAFT_56019, RHOBADRAFT_17652, RHOBADRAFT_47672, RHOBADRAFT_54695, RHOBADRAFT_53988, RHOBADRAFT_44591, RHOBADRAFT_37613, RHOBADRAFT_53973, RHOBADRAFT_35006, RHOBADRAFT_42701, RHOBADRAFT_53396, RHOBADRAFT_52192, RHOBADRAFT_11811, RHOBADRAFT_51495, RHOBADRAFT_11905, RHOBADRAFT_50539
Autophagy - other: RHOBADRAFT_46505, RHOBADRAFT_17299, RHOBADRAFT_66693, RHOBADRAFT_45629, RHOBADRAFT_66694, RHOBADRAFT_56019, RHOBADRAFT_17652, RHOBADRAFT_47672, RHOBADRAFT_54695, RHOBADRAFT_53988, RHOBADRAFT_37613, RHOBADRAFT_35006, RHOBADRAFT_42701, RHOBADRAFT_11811, RHOBADRAFT_51495, RHOBADRAFT_11905
Atg8 ligase activity, and Ubiquitin-like autophagy protein Apg12: RHOBADRAFT_46505, RHOBADRAFT_66693, RHOBADRAFT_45629, RHOBADRAFT_66694, RHOBADRAFT_56019, RHOBADRAFT_47672, RHOBADRAFT_54695
Phosphatidylinositol 3-kinase complex, class III, type I, and Late nucleophagy: RHOBADRAFT_17299, RHOBADRAFT_17652, RHOBADRAFT_53988, RHOBADRAFT_37613, RHOBADRAFT_42701, RHOBADRAFT_11811, RHOBADRAFT_51495
Atg1/ULK1 kinase complex, and Cell budding: RHOBADRAFT_44591, RHOBADRAFT_53973, RHOBADRAFT_53396, RHOBADRAFT_52192, RHOBADRAFT_50539
2OG-Fe(II) oxygenase superfamily: RHOBADRAFT_55985, RHOBADRAFT_32326, RHOBADRAFT_38890, RHOBADRAFT_45264, RHOBADRAFT_30985, RHOBADRAFT_25380, RHOBADRAFT_42755, RHOBADRAFT_52430, RHOBADRAFT_52211, RHOBADRAFT_33738, RHOBADRAFT_51455, RHOBADRAFT_33922
2OG-Fe(II) oxygenase superfamily: RHOBADRAFT_55985, RHOBADRAFT_32326, RHOBADRAFT_45264, RHOBADRAFT_30985, RHOBADRAFT_25380, RHOBADRAFT_52430
Multivesicular body sorting pathway: RHOBADRAFT_47352, RHOBADRAFT_16920, RHOBADRAFT_6860, RHOBADRAFT_56093, RHOBADRAFT_55083, RHOBADRAFT_54487, RHOBADRAFT_49041, RHOBADRAFT_54012, RHOBADRAFT_54180, RHOBADRAFT_36223, RHOBADRAFT_53072, RHOBADRAFT_34926, RHOBADRAFT_13411, RHOBADRAFT_31704, RHOBADRAFT_24803, RHOBADRAFT_34417, RHOBADRAFT_48148, RHOBADRAFT_51277, RHOBADRAFT_13105, RHOBADRAFT_24306, RHOBADRAFT_33381
ESCRT complex, and Vps4 oligomerisation, C-terminal: RHOBADRAFT_47352, RHOBADRAFT_6860, RHOBADRAFT_56093, RHOBADRAFT_54487, RHOBADRAFT_54180, RHOBADRAFT_53072, RHOBADRAFT_13411, RHOBADRAFT_31704, RHOBADRAFT_24803, RHOBADRAFT_48148, RHOBADRAFT_51277, RHOBADRAFT_13105, RHOBADRAFT_24306, RHOBADRAFT_33381
Snf7, and Vps4 oligomerisation, C-terminal: RHOBADRAFT_6860, RHOBADRAFT_31704, RHOBADRAFT_24803, RHOBADRAFT_48148, RHOBADRAFT_51277, RHOBADRAFT_13105, RHOBADRAFT_24306
ESCRT II complex, and Endosome: RHOBADRAFT_47352, RHOBADRAFT_54487, RHOBADRAFT_54180, RHOBADRAFT_13411, RHOBADRAFT_33381
Mixed, incl. Ysc84 actin-binding domain, and ArfGAP domain superfamily: RHOBADRAFT_67002, RHOBADRAFT_554, RHOBADRAFT_9142, RHOBADRAFT_37105, RHOBADRAFT_53470, RHOBADRAFT_53471, RHOBADRAFT_52893, RHOBADRAFT_53981, RHOBADRAFT_66108, RHOBADRAFT_51470, RHOBADRAFT_10281, RHOBADRAFT_11754, RHOBADRAFT_50507, RHOBADRAFT_11293, RHOBADRAFT_6343, RHOBADRAFT_50717, RHOBADRAFT_50584, RHOBADRAFT_65936, RHOBADRAFT_52132
Ysc84 actin-binding domain, and ArfGAP domain superfamily: RHOBADRAFT_554, RHOBADRAFT_37105, RHOBADRAFT_53470, RHOBADRAFT_53471, RHOBADRAFT_52893, RHOBADRAFT_10281, RHOBADRAFT_11754, RHOBADRAFT_6343, RHOBADRAFT_50584, RHOBADRAFT_65936, RHOBADRAFT_52132
Ysc84 actin-binding domain, and Regulation of phospholipid biosynthetic process: RHOBADRAFT_554, RHOBADRAFT_37105, RHOBADRAFT_53471, RHOBADRAFT_52893, RHOBADRAFT_65936, RHOBADRAFT_52132
Protein targeting to mitochondrion, and Mitochondrial calcium ion transport: RHOBADRAFT_16630, RHOBADRAFT_16433, RHOBADRAFT_18334, RHOBADRAFT_9239, RHOBADRAFT_45686, RHOBADRAFT_47365, RHOBADRAFT_29811, RHOBADRAFT_66724, MDM34, RHOBADRAFT_66951, RHOBADRAFT_66920, RHOBADRAFT_45776, RHOBADRAFT_17197, RHOBADRAFT_54714, MDM12, RHOBADRAFT_45272, RHOBADRAFT_47304, RHOBADRAFT_55917, RHOBADRAFT_45903, RHOBADRAFT_16578, RHOBADRAFT_16110, RHOBADRAFT_37215, RHOBADRAFT_53664, RHOBADRAFT_35950, RHOBADRAFT_53899, RHOBADRAFT_53172, RHOBADRAFT_53304, RHOBADRAFT_15994, RHOBADRAFT_52671, RHOBADRAFT_52880, RHOBADRAFT_53067, RHOBADRAFT_53097, RHOBADRAFT_42840, RHOBADRAFT_52569, RHOBADRAFT_66105, RHOBADRAFT_34544, RHOBADRAFT_42300, RHOBADRAFT_52173, RHOBADRAFT_34749, RHOBADRAFT_42549, RHOBADRAFT_64510, RHOBADRAFT_51513, RHOBADRAFT_64304, MMM1, MDM10, RHOBADRAFT_42144, RHOBADRAFT_10743, RHOBADRAFT_51141, RHOBADRAFT_22897, RHOBADRAFT_50706
Protein targeting to mitochondrion: RHOBADRAFT_9239, RHOBADRAFT_45686, RHOBADRAFT_47365, RHOBADRAFT_29811, MDM34, RHOBADRAFT_66920, RHOBADRAFT_45776, RHOBADRAFT_54714, MDM12, RHOBADRAFT_16578, RHOBADRAFT_16110, RHOBADRAFT_37215, RHOBADRAFT_53899, RHOBADRAFT_15994, RHOBADRAFT_52671, RHOBADRAFT_53067, RHOBADRAFT_53097, RHOBADRAFT_42840, RHOBADRAFT_66105, RHOBADRAFT_52173, RHOBADRAFT_42549, RHOBADRAFT_64510, RHOBADRAFT_51513, MMM1, MDM10, RHOBADRAFT_42144, RHOBADRAFT_51141
TIM23 mitochondrial import inner membrane translocase complex, and Tim10-like: RHOBADRAFT_45686, RHOBADRAFT_47365, RHOBADRAFT_66920, RHOBADRAFT_54714, RHOBADRAFT_16578, RHOBADRAFT_16110, RHOBADRAFT_37215, RHOBADRAFT_15994, RHOBADRAFT_53067, RHOBADRAFT_53097, RHOBADRAFT_52173, RHOBADRAFT_42549, RHOBADRAFT_64510, RHOBADRAFT_51513, RHOBADRAFT_42144
TIM23 mitochondrial import inner membrane translocase complex: RHOBADRAFT_54714, RHOBADRAFT_15994, RHOBADRAFT_52173, RHOBADRAFT_42549, RHOBADRAFT_51513, RHOBADRAFT_42144
Tim10-like, and TIM22 mitochondrial import inner membrane insertion complex: RHOBADRAFT_45686, RHOBADRAFT_47365, RHOBADRAFT_66920, RHOBADRAFT_16110, RHOBADRAFT_53067, RHOBADRAFT_64510
Outer mitochondrial membrane protein complex: RHOBADRAFT_9239, RHOBADRAFT_29811, MDM34, RHOBADRAFT_45776, MDM12, RHOBADRAFT_53899, RHOBADRAFT_52671, RHOBADRAFT_42840, RHOBADRAFT_66105, MMM1, MDM10, RHOBADRAFT_51141
Mitochondrial outer membrane translocase complex: RHOBADRAFT_9239, RHOBADRAFT_45776, RHOBADRAFT_53899, RHOBADRAFT_66105, RHOBADRAFT_51141
Mixed, incl. Mitochondrial calcium ion transport, and Dynamin, N-terminal: RHOBADRAFT_16630, RHOBADRAFT_16433, RHOBADRAFT_18334, RHOBADRAFT_66724, RHOBADRAFT_66951, RHOBADRAFT_17197, RHOBADRAFT_45272, RHOBADRAFT_55917, RHOBADRAFT_45903, RHOBADRAFT_53664, RHOBADRAFT_35950, RHOBADRAFT_53172, RHOBADRAFT_52880, RHOBADRAFT_34544, RHOBADRAFT_34749, RHOBADRAFT_64304, RHOBADRAFT_10743, RHOBADRAFT_22897, RHOBADRAFT_50706
Mitochondrial calcium ion transport: RHOBADRAFT_18334, RHOBADRAFT_66724, RHOBADRAFT_66951, RHOBADRAFT_45903, RHOBADRAFT_53664, RHOBADRAFT_53172, RHOBADRAFT_52880, RHOBADRAFT_34544, RHOBADRAFT_10743, RHOBADRAFT_22897
Mitochondrial calcium ion transport: RHOBADRAFT_18334, RHOBADRAFT_66724, RHOBADRAFT_53172, RHOBADRAFT_52880, RHOBADRAFT_22897
